L-lysine biosynthesis via DAP pathway in Planococcus plakortidis

Class: Amino-acid biosynthesis. Proteins placed by automatic annotation (unreviewed entries).

Sub-pathway: (S)-tetrahydrodipicolinate from L-aspartate
Step 1 of 4: aspartate kinase (EC 2.7.2.4). Genes: BBI15_02505 (A0A1C7E6Q5), BBI15_06600 (A0A1C7E881)
  L-aspartate + ATP = 4-phospho-L-aspartate + ADP [RHEA:23776]
Step 2 of 4: aspartate-semialdehyde dehydrogenase (EC 1.2.1.11). Genes: asd (BBI15_05145, A0A1C7EDA6)
  L-aspartate 4-semialdehyde + phosphate + NADP(+) = 4-phospho-L-aspartate + NADPH + H(+) [RHEA:24284]
Step 3 of 4: 4-hydroxy-tetrahydrodipicolinate synthase (EC 4.3.3.7). Genes: dapA (BBI15_09825, A0A1C7EAN9)
  L-aspartate 4-semialdehyde + pyruvate = (2S,4S)-4-hydroxy-2,3,4,5-tetrahydrodipicolinate + H2O + H(+) [RHEA:34171]
Step 4 of 4: 4-hydroxy-tetrahydrodipicolinate reductase (EC 1.17.1.8). Genes: dapB (BBI15_04635, A0A1C7E733)
  (S)-2,3,4,5-tetrahydrodipicolinate + NAD(+) + H2O = (2S,4S)-4-hydroxy-2,3,4,5-tetrahydrodipicolinate + NADH + H(+) [RHEA:35323]
  (S)-2,3,4,5-tetrahydrodipicolinate + NADP(+) + H2O = (2S,4S)-4-hydroxy-2,3,4,5-tetrahydrodipicolinate + NADPH + H(+) [RHEA:35331]

Sub-pathway: LL-2,6-diaminopimelate from (S)-tetrahydrodipicolinate (acetylase route)
Step 1 of 3: tetrahydrodipicolinate N-acetyltransferase (EC 2.3.1.89). Genes: dapH (BBI15_05970, A0A1C7E7T5)
  (S)-2,3,4,5-tetrahydrodipicolinate + acetyl-CoA + H2O = L-2-acetamido-6-oxoheptanedioate + CoA [RHEA:13085]

Sub-pathway: DL-2,6-diaminopimelate from LL-2,6-diaminopimelate
Step 1 of 1: diaminopimelate epimerase (EC 5.1.1.7). Genes: dapF (BBI15_04290, A0A1C7E6Y8)
  (2S,6S)-2,6-diaminopimelate = meso-2,6-diaminopimelate [RHEA:15393]

Sub-pathway: L-lysine from DL-2,6-diaminopimelate
Step 1 of 1: diaminopimelate decarboxylase (EC 4.1.1.20). Genes: lysA (BBI15_04900, A0A1C7E779)
  meso-2,6-diaminopimelate + H(+) = L-lysine + CO2 [RHEA:15101]
